MapMan bin: RNA biosynthesis > RNA polymerase II-dependent transcription > transcription co-activation > MEDIATOR complex > tail module
Species: Gossypium hirsutum
Database: MapMan bin assignment (PLAZA 5.0)
Identifier: 15.3.4.4.3
Parent bin: RNA biosynthesis > RNA polymerase II-dependent transcription > transcription co-activation > MEDIATOR complex
Child terms with annotated genes: RNA biosynthesis > RNA polymerase II-dependent transcription > transcription co-activation > MEDIATOR complex > tail module > component MED2/MED29/MED32 (6); RNA biosynthesis > RNA polymerase II-dependent transcription > transcription co-activation > MEDIATOR complex > tail module > component MED3/MED27 (2); RNA biosynthesis > RNA polymerase II-dependent transcription > transcription co-activation > MEDIATOR complex > tail module > component MED5/MED24/MED33 (8); RNA biosynthesis > RNA polymerase II-dependent transcription > transcription co-activation > MEDIATOR complex > tail module > component MED14 (3); RNA biosynthesis > RNA polymerase II-dependent transcription > transcription co-activation > MEDIATOR complex > tail module > component MED15 (4); RNA biosynthesis > RNA polymerase II-dependent transcription > transcription co-activation > MEDIATOR complex > tail module > component MED16 (2); RNA biosynthesis > RNA polymerase II-dependent transcription > transcription co-activation > MEDIATOR complex > tail module > component MED23 (3)

RNA biosynthesis > RNA polymerase II-dependent transcription > transcription co-activation > MEDIATOR complex > tail module > component MED2/MED29/MED32 (6):
- Gohir.D12G018500
- Gohir.A12G017900
- Gohir.D02G202857
- Gohir.A03G179400
- Gohir.A03G179300
- Gohir.D02G202838

RNA biosynthesis > RNA polymerase II-dependent transcription > transcription co-activation > MEDIATOR complex > tail module > component MED3/MED27 (2):
- Gohir.A01G201600
- Gohir.D01G191500

RNA biosynthesis > RNA polymerase II-dependent transcription > transcription co-activation > MEDIATOR complex > tail module > component MED5/MED24/MED33 (8):
Gohir.A02G028600, Gohir.A08G045000, Gohir.A11G120500, Gohir.A12G006200, Gohir.D02G036300, Gohir.D08G054700, Gohir.D11G125600, Gohir.D12G005700

RNA biosynthesis > RNA polymerase II-dependent transcription > transcription co-activation > MEDIATOR complex > tail module > component MED14 (3):
Gohir.A08G215700, Gohir.D01G110850, Gohir.D08G232300

RNA biosynthesis > RNA polymerase II-dependent transcription > transcription co-activation > MEDIATOR complex > tail module > component MED15 (4):
Gohir.A05G121700, Gohir.A10G072300, Gohir.D05G122700, Gohir.D10G078800

RNA biosynthesis > RNA polymerase II-dependent transcription > transcription co-activation > MEDIATOR complex > tail module > component MED16 (2):
- Gohir.A10G024100
- Gohir.D10G024800

RNA biosynthesis > RNA polymerase II-dependent transcription > transcription co-activation > MEDIATOR complex > tail module > component MED23 (3):
- Gohir.A03G118100
- Gohir.A03G118200
- Gohir.D02G141800
